Purine nucleoside salvage in Microbacterium caowuchunii

Class: Purine metabolism. Proteins placed by automatic annotation (unreviewed entries).

Member: purine-nucleoside phosphorylase (EC 2.4.2.1). Genes: F6B40_02360 (A0A5N0TLX9)
  a purine 2'-deoxy-D-ribonucleoside + phosphate = a purine nucleobase + 2-deoxy-alpha-D-ribose 1-phosphate [RHEA:36431]
